Organism: Rattus norvegicus (translated from human by orthology)
Evidence: text mining, prediction, high-throughput screens or automatic expansion of pathway diagrams; not curated as such by hand

Text-mined or predicted regulation:
- [this gene product] induces transcription of [this gene product] [ENCODE-proximal, ExTRI; PMID 10625632, 12239153, 1396592, 14513050, 15477694, 16778171, 20028976, 20855495, 22728030, 22773876, 23698277, 7624120, 7949138, 8016095]
- Nkx3-1 induces transcription of [this gene product] [ExTRI; PMID 20855495, 22848398]
- A0A8I6GJX1 induces transcription of [this gene product] [GEREDB; PMID 20660741]
- Fli1 induces transcription of [this gene product] [ARACNe-GTEx, GEREDB, RegNetwork, TRED, DoRothEA confidence D; PMID 18718762]
- Gata4 (Transcription factor GATA-4) induces transcription of [this gene product] [ExTRI; PMID 22773876]
- Id1 (DNA-binding protein inhibitor ID-1) induces transcription of [this gene product] [ExTRI; PMID 8760303]
- Lyl1 (Protein lyl-1) induces transcription of [this gene product] [ARACNe-GTEx, ExTRI, ReMap, DoRothEA confidence C; PMID 22848398]
- Maf induces transcription of [this gene product] [ExTRI; PMID 23698277]
- Maz induces transcription of [this gene product] [GEREDB; PMID 7632958]
- Sp3 induces transcription of [this gene product] [GEREDB; PMID 9786909]
- Tcf12 (Transcription factor 12) induces transcription of [this gene product] [ExTRI; PMID 11248806]
- Tcf3 induces transcription of [this gene product] [ExTRI; PMID 8016095]
- Transcription factors without a cited paper, each regulates transcription of [this gene product]: A0A8I5ZJF5, A0A8I6AEB9, A6HJ62, A6IQQ6, Creb3l1, Foxk2, Irf9, Klf1, Mynn, Pax6, Smad1, Sox6, Znf24 [ReMap, DoRothEA confidence D]; A0A8I5ZMQ8, A6JL60, Cebpb, Jund, Rad21, Tbp [ENCODE-distal]; Egr1, Ets1, Fos, Hnf4a, Zfp263 [PAZAR, DoRothEA confidence D]; Irf2 [JASPAR, ReMap, DoRothEA confidence C]; Neurod1 [HOCOMOCO, ReMap, DoRothEA confidence C]; Prdm14 [HOCOMOCO, PAZAR, ReMap, DoRothEA confidence B]; Suz12 [ENCODE-proximal]

Target: Tal1
Identifier: A0A0G2K1M1